A KEGG organism pathway
Organism: Maribacter hydrothermalis (Prokaryotes > Bacteria > Bacteroidota > Maribacter)
The steps and any description are KEGG's general ones. This genome's genes are matched to them by orthology.

## Reactions
* Rutin => Isoquercitrin. Rutin + H2O <=> Isoquercitrin + beta-L-Rhamnose (R13063, EC 3.2.1.40). Catalysed by alpha-L-rhamnosidase: BTR34_06050.
* Naringin => Naringenin 7-O-beta-D-glucoside. Naringin + H2O <=> Naringenin 7-O-beta-D-glucoside + beta-L-Rhamnose (R13064, EC 3.2.1.40). Catalysed by alpha-L-rhamnosidase: BTR34_06050.

The pathway described above: Degradation of flavonoids - Maribacter hydrothermalis
KEGG pathway mart00946
Class: Metabolism > Biosynthesis of other secondary metabolites
